N-acetylneuraminate metabolism in Winogradskyella wandonensis

Class: Amino-sugar metabolism. Proteins placed by automatic annotation (unreviewed entries).

Member: N-acylneuraminate cytidylyltransferase (EC 2.7.7.43). Genes: DFQ05_0324 (A0A4R1KUI2)
  an N-acylneuraminate + CTP = a CMP-N-acyl-beta-neuraminate + diphosphate [RHEA:11344]
